2711221.3 (emmamglass/ProbioticsAndWomensHealth): Drug metabolism - cytochrome P450
Organism: Vibrio ziniensis
7 reactions and 13 genes.
The model file names no subsystems; reactions are grouped by the subsystem or pathway that their identifiers have in BiGG, VMH, KEGG or MetaCyc, so a group may be only a fragment of its pathway.
Identifiers like exm:U719_08310 are KEGG genes, often of other species, which seem to stand in for this genome's matching genes.

1. Demethylcitalopram:Oxygen Oxidoreductase(Deaminating)(Flavin-Containing), EC 1.4.3.4
   Demethylcitalopram + H2O + O2 -> Methanamine + Citalopram aldehyde + H2O2  (cytosol)
   Genes: exm:U719_08310

2. Citalopram:oxygen oxidoreductase(deaminating)(flavin-containing), EC 1.4.3.4
   Citalopram + H2O + O2 <-> (CH3)2NH + H2O2 + Citalopram aldehyde  (cytosol)
   Genes: exm:U719_08310

3. Didemethylcitalopram:Oxygen Oxidoreductase(Deaminating)(Flavin-Containing), EC 1.4.3.4
   Didemethylcitalopram + H2O + O2 -> NH3 + H2O2 + Citalopram aldehyde  (cytosol)
   Genes: exm:U719_08310

4. 2-phenyl-1,3-propanediol monocarbamate:NAD+ oxidoreductase, EC 1.1.1.1
   2-Phenyl-1,3-propanediol monocarbamate + NAD <-> 3-Carbamoyl-2-phenylpropionaldehyde + NADH + H+  (cytosol)
   Genes: hya:HY04AAS1_1631 or vas:GT360_17990 or paa:Paes_1246 or lpx:ASU28_03175 or rle:pRL100135 or vfl:AL536_16730

5. 4-hydroxy-5-phenyltetrahydro-1,3-oxazin-2-one:NAD+ oxidoreductase, EC 1.1.1.1
   4-Hydroxy-5-phenyltetrahydro-1,3-oxazin-2-one + NAD -> 5-Phenyl-1,3-oxazinane-2,4-dione + NADH + H+  (cytosol)
   Genes: hya:HY04AAS1_1631 or vas:GT360_17990 or paa:Paes_1246 or lpx:ASU28_03175 or rle:pRL100135 or vfl:AL536_16730

6. alcophosphamide:NAD+ oxidoreductase, EC 1.1.1.1
   Aldophosphamide + NADH + H+ <-> Alcophosphamide + NAD  (cytosol)
   Genes: hya:HY04AAS1_1631 or vas:GT360_17990 or paa:Paes_1246 or lpx:ASU28_03175 or rle:pRL100135 or vfl:AL536_16730

7. 4-Glutathionyl Cyclophosphamide Hydrolase, EC 2.5.1.18
   GSH + Aldophosphamide <-> 4-Glutathionyl cyclophosphamide + H2O  (cytosol)
   Genes: rsy:RSUY_14130 or sjp:SJA_C1-19860 or vfl:AL536_00665 or lbo:LBWT_5630 or vvy:VV1856 or bxe:Bxe_B1268